# Photosynthesis > photophosphorylation > photosystem II > photosynthetic acclimation > non-photochemical quenching (NPQ) > qH-type antenna quenching > NPQ-regulatory protein (SOQ1)

Organism: Sorghum bicolor
Source: MapMan bin assignment (PLAZA 5.0)

Genes assigned to this bin (1):
- LOC8081067 (NHL repeat-containing protein 2)

Identifier: 1.1.1.5.3.2.2
Parent bin: Photosynthesis > photophosphorylation > photosystem II > photosynthetic acclimation > non-photochemical quenching (NPQ) > qH-type antenna quenching
